A KEGG organism pathway
Organism: Methanothermobacter sp. THM-1 (Prokaryotes > Archaea > Methanobacteriota > Methanothermobacter)
Genes are placed on KEGG's reference pathway by orthology. The organism may not use every step.

Reaction sequence 1:
1) Carbamoyl phosphate + L-Ornithine => L-Citrulline. Carbamoyl phosphate + L-Ornithine <=> Orthophosphate + L-Citrulline (R01398, EC 2.1.3.3). Catalysed by ornithine carbamoyltransferase: argF (FZP57_08940).
2) L-Citrulline + L-Aspartate => N-(L-Arginino)succinate. ATP + L-Citrulline + L-Aspartate <=> AMP + Diphosphate + N-(L-Arginino)succinate (R01954, EC 6.3.4.5). Catalysed by argininosuccinate synthase: FZP57_08055.
3) N-(L-Arginino)succinate => L-Arginine + Fumarate. N-(L-Arginino)succinate <=> Fumarate + L-Arginine (R01086, EC 4.3.2.1). Catalysed by argininosuccinate lyase: argH (FZP57_03285).

Reaction sequence 2 (genes listed for only part of it):
1) Ammonia => L-Glutamine. ATP + L-Glutamate + Ammonia <=> ADP + Orthophosphate + L-Glutamine (R00253, EC 6.3.1.2). Catalysed by glutamine synthetase: glnA (FZP57_00480).
2) L-Glutamine => Carbamoyl phosphate. 2 ATP + L-Glutamine + HCO3- + H2O <=> 2 ADP + Orthophosphate + L-Glutamate + Carbamoyl phosphate (R00575, EC 6.3.5.5). Catalysed by carbamoyl-phosphate synthase large subunit: carB (FZP57_06605); carbamoyl-phosphate synthase small subunit: carA (FZP57_06610).
3) Carbamoyl phosphate => L-Citrulline. Reaction R01398 (argF), as in step 1 of reaction sequence 1.
4) L-Citrulline => N-(L-Arginino)succinate. Reaction R01954 (FZP57_08055), as in step 2 of reaction sequence 1.
5) N-(L-Arginino)succinate => L-Arginine. Reaction R01086 (argH), as in step 3 of reaction sequence 1.
6) L-Arginine => CO2 + Ammonia. Reaction R13308. No gene is listed for this step.

Reaction sequence 3 (genes listed for only part of it):
1) L-Glutamate => N-Acetyl-L-glutamate. Acetyl-CoA + L-Glutamate <=> CoA + N-Acetyl-L-glutamate (R00259, EC 2.3.1.1). Catalysed by glutamate N-acetyltransferase / amino-acid N-acetyltransferase: argJ (FZP57_02845).
2) N-Acetyl-L-glutamate => N-Acetyl-L-glutamate 5-phosphate. ATP + N-Acetyl-L-glutamate <=> ADP + N-Acetyl-L-glutamate 5-phosphate (R02649, EC 2.7.2.8). Catalysed by acetylglutamate kinase: argB (FZP57_02850).
3) N-Acetyl-L-glutamate 5-phosphate => N-Acetyl-L-glutamate 5-semialdehyde. N-Acetyl-L-glutamate 5-semialdehyde + Orthophosphate + NADP+ <=> N-Acetyl-L-glutamate 5-phosphate + NADPH + H+ (R03443, EC 1.2.1.38). Catalysed by N-acetyl-gamma-glutamyl-phosphate reductase: FZP57_05805.
4) N-Acetyl-L-glutamate 5-semialdehyde => N-Acetylornithine. Reaction R02283. No gene is listed for this step.
5) N-Acetylornithine <=> L-Ornithine. N-Acetylornithine + L-Glutamate <=> L-Ornithine + N-Acetyl-L-glutamate (R02282, EC 2.3.1.35). Catalysed by glutamate N-acetyltransferase / amino-acid N-acetyltransferase: argJ.

Further reactions:
  L-Glutamine => Ammonia. L-Glutamine + H2O <=> L-Glutamate + Ammonia (R00256, EC 3.5.1.2, 6.3.5.5). Catalysed by carbamoyl-phosphate synthase large subunit: carB; carbamoyl-phosphate synthase small subunit: carA; phosphoribosylformylglycinamidine synthase subunit PurQ / glutaminase: purQ (FZP57_02765).
  2-Oxoglutarate => L-Glutamate. L-Aspartate + 2-Oxoglutarate <=> Oxaloacetate + L-Glutamate (R00355, EC 2.6.1.1). Catalysed by aspartate aminotransferase: FZP57_01045, FZP57_02005.

Compounds on the reference map, across all species:
CO2; Ammonia; L-Glutamate; 2-Oxoglutarate; L-Aspartate; L-Arginine; L-Glutamine; L-Ornithine; Urea; Fumarate; Carbamoyl phosphate; HCO3-; L-Citrulline; N-Acetylornithine; N-Acetyl-L-glutamate; Urea-1-carboxylate; N-Acetyl-L-glutamate 5-semialdehyde; N-(L-Arginino)succinate; N-Acetyl-L-glutamate 5-phosphate; N-Acetyl-L-citrulline; LysW-L-glutamate; LysW-L-glutamyl 5-phosphate; LysW-L-glutamate 5-semialdehyde; LysW-L-ornithine

The pathway described above: Arginine biosynthesis - Methanothermobacter sp. THM-1
KEGG pathway mthm00220
Class: Metabolism > Amino acid metabolism

Modules complete in this genome:
  Arginine biosynthesis, ornithine => arginine (M00844)

Related pathways:
  Citrate cycle (TCA cycle); Pyrimidine metabolism; Alanine, aspartate and glutamate metabolism; Arginine and proline metabolism; D-Amino acid metabolism; Nitrogen metabolism
